# Riboflavin metabolism - Mycoplasmopsis felis
KEGG pathway mfel00740
Organism: Mycoplasmopsis felis (Prokaryotes > Bacteria > Mycoplasmatota > Mycoplasmopsis)
The steps and any description are KEGG's general ones. This genome's genes are matched to them by orthology.
Class: Metabolism > Metabolism of cofactors and vitamins

## Reactions
* 5-Amino-6-(5'-phospho-D-ribitylamino)uracil => 5-Amino-6-(1-D-ribitylamino)uracil. 5-Amino-6-(5'-phospho-D-ribitylamino)uracil + H2O <=> 5-Amino-6-(1-D-ribitylamino)uracil + Orthophosphate (R07280, EC 3.1.3.104). Catalysed by 5-amino-6-(5-phospho-D-ribitylamino)uracil phosphatase: JPM2_6610.
* Riboflavin => FMN. ATP + Riboflavin <=> ADP + FMN (R00549, EC 2.7.1.26). Catalysed by riboflavin kinase / FMN adenylyltransferase: JPM2_1580.
* FMN => FAD. ATP + FMN <=> Diphosphate + FAD (R00161, EC 2.7.7.2). Catalysed by riboflavin kinase / FMN adenylyltransferase: JPM2_1580.
